DTMP biosynthesis via salvage pathway in Rahnella sikkimica

Class: Pyrimidine metabolism. Proteins placed by automatic annotation (unreviewed entries).

Sub-pathway: dTMP from thymine
Step 1 of 2: thymidine phosphorylase (EC 2.4.2.4); pyrimidine-nucleoside phosphorylase (EC 2.4.2.2). Genes: deoA (BV494_13880, A0A2L1USM8)
  thymidine + phosphate = 2-deoxy-alpha-D-ribose 1-phosphate + thymine [RHEA:16037]
